Pyruvate oxidation in Sodalis glossinidius morsitans

Genome GCF_000010085.1 (Gammaproteobacteria); 3 of 10 orthologous groups present.

- AceF, Pyruvate/2-oxoglutarate dehydrogenase complex, dihydrolipoamide acyltransferase (E2) component (COG0508; EC 2.3.1.12): SGP1_RS04120 (WP_011410441.1, 526 aa), SGP1_RS07525 (WP_011410714.1, 396 aa)
- PflD, Pyruvate-formate lyase (COG1882; EC 2.3.1.54): SGP1_RS08455 (WP_011410849.1, 760 aa)
- AceE, Pyruvate dehydrogenase complex, dehydrogenase (E1) component (COG2609; EC 1.2.4.1): SGP1_RS04115 (WP_011410440.1, 888 aa)
Not found in this genome: AcoB (COG0022), PorA (COG0674), PorB (COG1013), PorG (COG1014), AcoA (COG1071), PorD (COG1144), PDC1 (COG3961)
